Pathway: Other glycan degradation - Protobothrops mucrosquamatus (Taiwan habu)
KEGG pathway pmur00511
Organism: Protobothrops mucrosquamatus (Taiwan habu) (Eukaryotes > Animals > Reptiles > Squamata)
The steps and any description are KEGG's general ones. This genome's genes are matched to them by orthology.
Class: Metabolism > Glycan biosynthesis and metabolism

## Genes
NEU1 (107298256): sialidase-1 [K01186; EC 3.2.1.18]
MAN2C1 (107301007): alpha-mannosidase [K01191; EC 3.2.1.24]
MANBA (107299013): beta-mannosidase [K01192; EC 3.2.1.25]
107299550: lysosomal acid glucosylceramidase-like [K01201; EC 3.2.1.45]
107299551: lysosomal acid glucosylceramidase-like [K01201; EC 3.2.1.45]
107299552: lysosomal acid glucosylceramidase-like [K01201; EC 3.2.1.45]
107299553: lysosomal acid glucosylceramidase-like [K01201; EC 3.2.1.45]
107299554: lysosomal acid glucosylceramidase-like [K01201; EC 3.2.1.45]
FUCA2 (107286870): plasma alpha-L-fucosidase isoform X1 [K01206; EC 3.2.1.51]
FUCA1 (107290746): tissue alpha-L-fucosidase [K01206; EC 3.2.1.51]
ENGASE (107292201): mannosyl-glycoprotein endo-beta-N-acetylglucosaminidase [K01227; EC 3.2.1.96]
AGA (107285704): N(4)-(beta-N-acetylglucosaminyl)-L-asparaginase [K01444; EC 3.5.1.26]
GLB1 (107293627): beta-galactosidase [K12309; EC 3.2.1.23]
MAN2B1 (107286892): lysosomal alpha-mannosidase [K12311; EC 3.2.1.24]
107287016: sialidase-3-like [K12357; EC 3.2.1.18]
107287017: sialidase-3-like [K12357; EC 3.2.1.18]
NEU4 (107294963): sialidase-4 [K12357; EC 3.2.1.18]
HEXB (107291173): beta-hexosaminidase subunit beta [K12373; EC 3.2.1.52]
HEXA (107299997): beta-hexosaminidase subunit alpha [K12373; EC 3.2.1.52]
HEXD (107289077): hexosaminidase [K14459; EC 3.2.1.52]
107297966: hexosaminidase [K14459; EC 3.2.1.52]
GBA2 (107287341): non-lysosomal glucosylceramidase [K17108; EC 3.2.1.45]
